A KEGG organism pathway
Organism: Drosophila yakuba (Eukaryotes > Animals > Insects > Diptera)
Projected from a reference pathway through KEGG orthologs, so not all of it need apply to this organism.

## Reactions
  L-Tyrosine => L-Tyrosyl-tRNA(Tyr). ATP + L-Tyrosine + tRNA(Tyr) <=> AMP + Diphosphate + L-Tyrosyl-tRNA(Tyr) (R02918, EC 6.1.1.1). Catalysed by tyrosyl-tRNA synthetase: Dyak_GE11414, Dyak_GE22552, Dyak_GE22999.
  L-Alanine => L-Alanyl-tRNA. ATP + L-Alanine + tRNA(Ala) <=> AMP + Diphosphate + L-Alanyl-tRNA (R03038, EC 6.1.1.7). Catalysed by alanyl-tRNA synthetase: Dyak_GE11031, Dyak_GE21485.
  L-Arginine => L-Arginyl-tRNA(Arg). ATP + L-Arginine + tRNA(Arg) <=> AMP + Diphosphate + L-Arginyl-tRNA(Arg) (R03646, EC 6.1.1.19). Catalysed by arginyl-tRNA synthetase: Dyak_GE16015, Dyak_GE24948.
  L-Asparagine => L-Asparaginyl-tRNA(Asn). ATP + L-Asparagine + tRNA(Asn) <=> AMP + Diphosphate + L-Asparaginyl-tRNA(Asn) (R03648, EC 6.1.1.22). Catalysed by asparaginyl-tRNA synthetase: Dyak_GE11636, Dyak_GE12667.
  L-Asparaginyl-tRNA(Asn) => L-Aspartyl-tRNA(Asn). L-Asparaginyl-tRNA(Asn) + L-Glutamate + Orthophosphate + ADP <=> L-Aspartyl-tRNA(Asn) + L-Glutamine + ATP + H2O (R04212, EC 6.3.5.6). Catalysed by aspartyl-tRNA(Asn)/glutamyl-tRNA(Gln) amidotransferase subunit A: Dyak_GE25156; aspartyl-tRNA(Asn)/glutamyl-tRNA(Gln) amidotransferase subunit B: Dyak_GE10827; aspartyl-tRNA(Asn)/glutamyl-tRNA(Gln) amidotransferase subunit C: Dyak_GE11394.
  L-Cysteine => L-Cysteinyl-tRNA(Cys). ATP + L-Cysteine + tRNA(Cys) <=> AMP + Diphosphate + L-Cysteinyl-tRNA(Cys) (R03650, EC 6.1.1.16). Catalysed by cysteinyl-tRNA synthetase: Dyak_GE11760, Dyak_GE12334.
  L-Glutamine => Glutaminyl-tRNA. ATP + L-Glutamine + tRNA(Gln) <=> AMP + Diphosphate + Glutaminyl-tRNA (R03652, EC 6.1.1.18). Catalysed by glutaminyl-tRNA synthetase: Dyak_GE10719.
  Glutaminyl-tRNA => L-Glutamyl-tRNA(Gln). Glutaminyl-tRNA + L-Glutamate + Orthophosphate + ADP <=> L-Glutamyl-tRNA(Gln) + L-Glutamine + ATP + H2O (R03905, EC 6.3.5.7). Catalysed by aspartyl-tRNA(Asn)/glutamyl-tRNA(Gln) amidotransferase subunit A: Dyak_GE25156; aspartyl-tRNA(Asn)/glutamyl-tRNA(Gln) amidotransferase subunit B: Dyak_GE10827; aspartyl-tRNA(Asn)/glutamyl-tRNA(Gln) amidotransferase subunit C: Dyak_GE11394.
  Glycine => Glycyl-tRNA(Gly). ATP + Glycine + tRNA(Gly) <=> AMP + Diphosphate + Glycyl-tRNA(Gly) (R03654, EC 6.1.1.14). Catalysed by glycyl-tRNA synthetase: Dyak_GE22046.
  L-Histidine => L-Histidyl-tRNA(His). ATP + L-Histidine + tRNA(His) <=> AMP + Diphosphate + L-Histidyl-tRNA(His) (R03655, EC 6.1.1.21). Catalysed by histidyl-tRNA synthetase: Dyak_GE17731.
  L-Isoleucine => L-Isoleucyl-tRNA(Ile). ATP + L-Isoleucine + tRNA(Ile) <=> AMP + Diphosphate + L-Isoleucyl-tRNA(Ile) (R03656, EC 6.1.1.5). Catalysed by isoleucyl-tRNA synthetase: Dyak_GE22294, Dyak_GE22611, Dyak_GE23171.
  L-Leucine => L-Leucyl-tRNA. ATP + L-Leucine + tRNA(Leu) <=> AMP + Diphosphate + L-Leucyl-tRNA (R03657, EC 6.1.1.4). Catalysed by leucyl-tRNA synthetase: Dyak_GE14851, Dyak_GE21469.
  L-Lysine => L-Lysyl-tRNA. ATP + L-Lysine + tRNA(Lys) <=> AMP + Diphosphate + L-Lysyl-tRNA (R03658, EC 6.1.1.6). Catalysed by lysyl-tRNA synthetase, class II: Dyak_GE15441.
  L-Methionine => L-Methionyl-tRNA. ATP + L-Methionine + tRNA(Met) <=> AMP + Diphosphate + L-Methionyl-tRNA (R03659, EC 6.1.1.10). Catalysed by methionyl-tRNA synthetase: Dyak_GE10041, Dyak_GE13875.
  L-Methionyl-tRNA + 10-Formyltetrahydrofolate <=> Tetrahydrofolate + N-Formylmethionyl-tRNA (R03940, EC 2.1.2.9). Catalysed by methionyl-tRNA formyltransferase: Dyak_GE23322.
  L-Phenylalanine => L-Phenylalanyl-tRNA(Phe). ATP + L-Phenylalanine + tRNA(Phe) <=> AMP + Diphosphate + L-Phenylalanyl-tRNA(Phe) (R03660, EC 6.1.1.20). Catalysed by phenylalanyl-tRNA synthetase alpha chain: Dyak_GE12575, Dyak_GE17477; phenylalanyl-tRNA synthetase beta chain: Dyak_GE10814.
  L-Proline => L-Prolyl-tRNA(Pro). ATP + L-Proline + tRNA(Pro) <=> AMP + Diphosphate + L-Prolyl-tRNA(Pro) (R03661, EC 6.1.1.15). Catalysed by prolyl-tRNA synthetase: Dyak_GE21696; bifunctional glutamyl/prolyl-tRNA synthetase: Dyak_GE10840.
  L-Serine => L-Seryl-tRNA(Ser). ATP + L-Serine + tRNA(Ser) <=> AMP + Diphosphate + L-Seryl-tRNA(Ser) (R03662, EC 6.1.1.11). Catalysed by seryl-tRNA synthetase: Dyak_GE10826, Dyak_GE14950, Dyak_GE24299.
  L-Threonine => L-Threonyl-tRNA(Thr). ATP + L-Threonine + tRNA(Thr) <=> AMP + Diphosphate + L-Threonyl-tRNA(Thr) (R03663, EC 6.1.1.3). Catalysed by threonyl-tRNA synthetase: Dyak_Aats-thr (Dyak_GE18572).
  L-Tryptophan => L-Tryptophanyl-tRNA(Trp). ATP + L-Tryptophan + tRNA(Trp) <=> AMP + Diphosphate + L-Tryptophanyl-tRNA(Trp) (R03664, EC 6.1.1.2). Catalysed by tryptophanyl-tRNA synthetase: Dyak_GE19932, Dyak_GE24790.
  L-Valine => L-Valyl-tRNA(Val). ATP + L-Valine + tRNA(Val) <=> AMP + Diphosphate + L-Valyl-tRNA(Val) (R03665, EC 6.1.1.9). Catalysed by valyl-tRNA synthetase: Dyak_Aats-val (Dyak_GE12521), Dyak_GE21273.
  L-Aspartate => L-Aspartyl-tRNA(Asp). tRNA(Asp) + L-Aspartate + ATP <=> L-Aspartyl-tRNA(Asp) + Diphosphate + AMP (R05577, EC 6.1.1.12). Catalysed by aspartyl-tRNA synthetase: Dyak_GE12772; aspartyl-tRNA synthetase: Dyak_Aats-asp (Dyak_GE12500).
  L-Glutamate => L-Glutamyl-tRNA(Glu). tRNA(Glu) + L-Glutamate + ATP <=> L-Glutamyl-tRNA(Glu) + Diphosphate + AMP (R05578, EC 6.1.1.17). Catalysed by glutamyl-tRNA synthetase: Dyak_GE22553, Dyak_GE23000; bifunctional glutamyl/prolyl-tRNA synthetase: Dyak_GE10840.
  L-Serine => L-Seryl-tRNA(Sec). ATP + L-Serine + tRNA(Sec) <=> AMP + Diphosphate + L-Seryl-tRNA(Sec) (R08218, EC 6.1.1.11). Catalysed by seryl-tRNA synthetase: Dyak_GE10826, Dyak_GE14950, Dyak_GE24299.
  L-Seryl-tRNA(Sec) => O-Phosphoseryl-tRNA(Sec). L-Seryl-tRNA(Sec) + ATP <=> O-Phosphoseryl-tRNA(Sec) + ADP (R08223, EC 2.7.1.164). Catalysed by O-phosphoseryl-tRNA(Sec) kinase: Dyak_GE17373.
  O-Phosphoseryl-tRNA(Sec) => L-Selenocysteinyl-tRNA(Sec). O-Phosphoseryl-tRNA(Sec) + Selenophosphoric acid + H2O <=> L-Selenocysteinyl-tRNA(Sec) + 2 Orthophosphate (R08224, EC 2.9.1.2). Catalysed by O-phospho-L-seryl-tRNASec:L-selenocysteinyl-tRNA synthase: Dyak_GE10142.

## Other genes on the map
  Dyak_tRNA:GE26605 (Dyak_GE26605): tRNA-Lys [K14229]
  Dyak_tRNA:GE26606 (Dyak_GE26606): tRNA-Gly [K14225]
  Dyak_tRNA:GE26607 (Dyak_GE26607): tRNA-Arg [K14219]
  Dyak_tRNA:GE26608 (Dyak_GE26608): tRNA-Gln [K14223]
  Dyak_tRNA:GE26609 (Dyak_GE26609): tRNA-Gln [K14223]
  Dyak_tRNA:GE26610 (Dyak_GE26610): tRNA-Gln [K14223]
  Dyak_tRNA:GE26611 (Dyak_GE26611): tRNA-Gln [K14223]
  Dyak_tRNA:GE26612 (Dyak_GE26612): tRNA-Gln [K14223]
  Dyak_tRNA:GE26613 (Dyak_GE26613): tRNA-Gly [K14225]
  Dyak_tRNA:GE26614 (Dyak_GE26614): tRNA-Arg [K14219]
  Dyak_tRNA:GE26615 (Dyak_GE26615): tRNA-Tyr [K14236]
  Dyak_tRNA:GE26616 (Dyak_GE26616): tRNA-Tyr [K14236]
  Dyak_tRNA:GE26617 (Dyak_GE26617): tRNA-Ser [K14233]
  Dyak_tRNA:GE26618 (Dyak_GE26618): tRNA-Ser [K14233]
  Dyak_tRNA:GE26619 (Dyak_GE26619): tRNA-OTHER [K14230]
  Dyak_tRNA:GE26620 (Dyak_GE26620): tRNA-Trp [K14235]
  Dyak_tRNA:GE26621 (Dyak_GE26621): tRNA-Gly [K14225]
  Dyak_tRNA:GE26622 (Dyak_GE26622): tRNA-Arg [K14219]
  Dyak_tRNA:GE26623 (Dyak_GE26623): tRNA-Arg [K14219]
  Dyak_tRNA:GE26624 (Dyak_GE26624): tRNA-Lys [K14229]
  Dyak_tRNA:GE26625 (Dyak_GE26625): tRNA-Asp [K14221]
  Dyak_tRNA:GE26626 (Dyak_GE26626): tRNA-Asp [K14221]
  Dyak_tRNA:GE26627 (Dyak_GE26627): tRNA-Asp [K14221]
  Dyak_tRNA:GE26628 (Dyak_GE26628): tRNA-Asp [K14221]
  Dyak_tRNA:GE26629 (Dyak_GE26629): tRNA-Phe [K14231]
  Dyak_tRNA:GE26630 (Dyak_GE26630): tRNA-Asp [K14221]
  Dyak_tRNA:GE26631 (Dyak_GE26631): tRNA-Asp [K14221]
  Dyak_tRNA:GE26632 (Dyak_GE26632): tRNA-Asp [K14221]
  Dyak_tRNA:GE26633 (Dyak_GE26633): tRNA-Asp [K14221]
  Dyak_tRNA:GE26634 (Dyak_GE26634): tRNA-Thr [K14234]
  Dyak_tRNA:GE26635 (Dyak_GE26635): tRNA-Asp [K14221]
  Dyak_tRNA:GE26636 (Dyak_GE26636): tRNA-Asp [K14221]
  Dyak_tRNA:GE26637 (Dyak_GE26637): tRNA-Gln [K14223]
  Dyak_tRNA:GE26638 (Dyak_GE26638): tRNA-Pro [K14232]
  Dyak_tRNA:GE26639 (Dyak_GE26639): tRNA-Gly [K14225]
  Dyak_tRNA:GE26640 (Dyak_GE26640): tRNA-Gly [K14225]
  Dyak_tRNA:GE26641 (Dyak_GE26641): tRNA-Gly [K14225]
  Dyak_tRNA:GE26642 (Dyak_GE26642): tRNA-Gly [K14225]
  Dyak_tRNA:GE26643 (Dyak_GE26643): tRNA-Gly [K14225]
  Dyak_tRNA:GE26644 (Dyak_GE26644): tRNA-Gly [K14225]
  Dyak_tRNA:GE26645 (Dyak_GE26645): tRNA-Pro [K14232]
  Dyak_tRNA:GE26646 (Dyak_GE26646): tRNA-Pro [K14232]
  Dyak_tRNA:GE26647 (Dyak_GE26647): tRNA-Lys [K14229]
  Dyak_tRNA:GE26648 (Dyak_GE26648): tRNA-Lys [K14229]
  Dyak_tRNA:GE26649 (Dyak_GE26649): tRNA-Lys [K14229]
  Dyak_tRNA:GE26650 (Dyak_GE26650): tRNA-Lys [K14229]
  Dyak_tRNA:GE26653 (Dyak_GE26653): tRNA-Ile [K14227]
  Dyak_tRNA:GE26654 (Dyak_GE26654): tRNA-Leu [K14228]
  Dyak_tRNA:GE26655 (Dyak_GE26655): tRNA-OTHER [K14230]
  Dyak_tRNA:GE26656 (Dyak_GE26656): tRNA-Leu [K14228]
  Dyak_tRNA:GE26657 (Dyak_GE26657): tRNA-Asn [K14220]
  Dyak_tRNA:GE26658 (Dyak_GE26658): tRNA-Asn [K14220]
  Dyak_tRNA:GE26659 (Dyak_GE26659): tRNA-Arg [K14219]
  Dyak_tRNA:GE26660 (Dyak_GE26660): tRNA-Arg [K14219]
  Dyak_tRNA:GE26661 (Dyak_GE26661): tRNA-Lys [K14229]
  Dyak_tRNA:GE26662 (Dyak_GE26662): tRNA-Arg [K14219]
  Dyak_tRNA:GE26663 (Dyak_GE26663): tRNA-Ile [K14227]
  Dyak_tRNA:GE26664 (Dyak_GE26664): tRNA-Lys [K14229]
  Dyak_tRNA:GE26665 (Dyak_GE26665): tRNA-Lys [K14229]
  Dyak_tRNA:GE26666 (Dyak_GE26666): tRNA-Lys [K14229]
  Dyak_tRNA:GE26667 (Dyak_GE26667): tRNA-Asn [K14220]
  Dyak_tRNA:GE26668 (Dyak_GE26668): tRNA-Asn [K14220]
  Dyak_tRNA:GE26669 (Dyak_GE26669): tRNA-Asn [K14220]
  Dyak_tRNA:GE26670 (Dyak_GE26670): tRNA-Asn [K14220]
  Dyak_tRNA:GE26671 (Dyak_GE26671): tRNA-Asn [K14220]
  Dyak_tRNA:GE26672 (Dyak_GE26672): tRNA-Asn [K14220]
  Dyak_tRNA:GE26673 (Dyak_GE26673): tRNA-Lys [K14229]
  Dyak_tRNA:GE26674 (Dyak_GE26674): tRNA-Arg [K14219]
  Dyak_tRNA:GE26675 (Dyak_GE26675): tRNA-Lys [K14229]
  Dyak_tRNA:GE26676 (Dyak_GE26676): tRNA-Ile [K14227]
  Dyak_tRNA:GE26677 (Dyak_GE26677): tRNA-Leu [K14228]
  Dyak_tRNA:GE26678 (Dyak_GE26678): tRNA-Ile [K14227]
  Dyak_tRNA:GE26679 (Dyak_GE26679): tRNA-Ile [K14227]
  Dyak_tRNA:GE26680 (Dyak_GE26680): tRNA-Ile [K14227]
  Dyak_tRNA:GE26681 (Dyak_GE26681): tRNA-Ile [K14227]
  Dyak_tRNA:GE26682 (Dyak_GE26682): tRNA-Leu [K14228]
  Dyak_tRNA:GE26683 (Dyak_GE26683): tRNA-Ile [K14227]
  Dyak_tRNA:GE26684 (Dyak_GE26684): tRNA-His [K14226]
  Dyak_tRNA:GE26685 (Dyak_GE26685): tRNA-His [K14226]
  Dyak_tRNA:GE26686 (Dyak_GE26686): tRNA-His [K14226]
  Dyak_tRNA:GE26687 (Dyak_GE26687): tRNA-His [K14226]
  Dyak_tRNA:GE26688 (Dyak_GE26688): tRNA-Met [K14230]
  Dyak_tRNA:GE26689 (Dyak_GE26689): tRNA-Met [K14230]
  Dyak_tRNA:GE26690 (Dyak_GE26690): tRNA-Arg [K14219]
  Dyak_tRNA:GE26691 (Dyak_GE26691): tRNA-Thr [K14234]
  Dyak_tRNA:GE26692 (Dyak_GE26692): tRNA-Thr [K14234]
  Dyak_tRNA:GE26693 (Dyak_GE26693): tRNA-Thr [K14234]
  Dyak_tRNA:GE26694 (Dyak_GE26694): tRNA-Thr [K14234]
  Dyak_tRNA:GE26695 (Dyak_GE26695): tRNA-Leu [K14228]
  Dyak_tRNA:GE26696 (Dyak_GE26696): tRNA-Gly [K14225]
  Dyak_tRNA:GE26697 (Dyak_GE26697): tRNA-Gly [K14225]
  Dyak_tRNA:GE26698 (Dyak_GE26698): tRNA-Gly [K14225]
  Dyak_tRNA:GE26699 (Dyak_GE26699): tRNA-Trp [K14235]
  Dyak_tRNA:GE26700 (Dyak_GE26700): tRNA-Trp [K14235]
  Dyak_tRNA:GE26701 (Dyak_GE26701): tRNA-Trp [K14235]
  Dyak_tRNA:GE26702 (Dyak_GE26702): tRNA-Gly [K14225]
  Dyak_tRNA:GE26703 (Dyak_GE26703): tRNA-Gly [K14225]
  Dyak_tRNA:GE26704 (Dyak_GE26704): tRNA-Trp [K14235]
  Dyak_tRNA:GE26705 (Dyak_GE26705): tRNA-Trp [K14235]
  Dyak_tRNA:GE26706 (Dyak_GE26706): tRNA-Trp [K14235]
  Dyak_tRNA:GE26707 (Dyak_GE26707): tRNA-Gly [K14225]
  Dyak_tRNA:GE26708 (Dyak_GE26708): tRNA-Gly [K14225]
  Dyak_tRNA:GE26709 (Dyak_GE26709): tRNA-Arg [K14219]
  Dyak_tRNA:GE26710 (Dyak_GE26710): tRNA-Arg [K14219]
  Dyak_tRNA:GE26711 (Dyak_GE26711): tRNA-Lys [K14229]
  Dyak_tRNA:GE26712 (Dyak_GE26712): tRNA-Glu [K14224]
  Dyak_tRNA:GE26713 (Dyak_GE26713): tRNA-Glu [K14224]
  Dyak_tRNA:GE26714 (Dyak_GE26714): tRNA-Glu [K14224]
  Dyak_tRNA:GE26715 (Dyak_GE26715): tRNA-Glu [K14224]
  Dyak_tRNA:GE26716 (Dyak_GE26716): tRNA-Glu [K14224]
  Dyak_tRNA:GE26717 (Dyak_GE26717): tRNA-Glu [K14224]
  Dyak_tRNA:GE26718 (Dyak_GE26718): tRNA-Glu [K14224]
  Dyak_tRNA:GE26719 (Dyak_GE26719): tRNA-OTHER [K14230]
  Dyak_tRNA:GE26720 (Dyak_GE26720): tRNA-OTHER [K14230]
  Dyak_tRNA:GE26721 (Dyak_GE26721): tRNA-Ile [K14227]
  Dyak_tRNA:GE26722 (Dyak_GE26722): tRNA-Glu [K14224]
  Dyak_tRNA:GE26723 (Dyak_GE26723): tRNA-His [K14226]
  Dyak_tRNA:GE26724 (Dyak_GE26724): tRNA-Val [K14237]
  Dyak_tRNA:GE26725 (Dyak_GE26725): tRNA-Val [K14237]
  Dyak_tRNA:GE26726 (Dyak_GE26726): tRNA-Ser [K14233]
  Dyak_tRNA:GE26727 (Dyak_GE26727): tRNA-Leu [K14228]
  Dyak_tRNA:GE26728 (Dyak_GE26728): tRNA-Gly [K14225]
  Dyak_tRNA:GE26729 (Dyak_GE26729): tRNA-Trp [K14235]
  Dyak_tRNA:GE26730 (Dyak_GE26730): tRNA-Phe [K14231]
  Dyak_tRNA:GE26731 (Dyak_GE26731): tRNA-Phe [K14231]
  Dyak_tRNA:GE26732 (Dyak_GE26732): tRNA-Glu [K14224]
  Dyak_tRNA:GE26733 (Dyak_GE26733): tRNA-Glu [K14224]
  Dyak_tRNA:GE26734 (Dyak_GE26734): tRNA-Glu [K14224]
  Dyak_tRNA:GE26735 (Dyak_GE26735): tRNA-Gln [K14223]
  Dyak_tRNA:GE26736 (Dyak_GE26736): tRNA-Ala [K14218]
  Dyak_tRNA:GE26737 (Dyak_GE26737): tRNA-Ala [K14218]
  Dyak_tRNA:GE26738 (Dyak_GE26738): tRNA-Leu [K14228]
  Dyak_tRNA:GE26739 (Dyak_GE26739): tRNA-Leu [K14228]
  Dyak_tRNA:GE26740 (Dyak_GE26740): tRNA-Gly [K14225]
  Dyak_tRNA:GE26741 (Dyak_GE26741): tRNA-Ser [K14233]
  Dyak_tRNA:GE26742 (Dyak_GE26742): tRNA-Ser [K14233]
  Dyak_tRNA:GE26743 (Dyak_GE26743): tRNA-Asn [K14220]
  Dyak_tRNA:GE26744 (Dyak_GE26744): tRNA-Ala [K14218]
  Dyak_tRNA:GE26745 (Dyak_GE26745): tRNA-Ala [K14218]
  Dyak_tRNA:GE26746 (Dyak_GE26746): tRNA-Ala [K14218]
  Dyak_tRNA:GE26747 (Dyak_GE26747): tRNA-OTHER [K14230]
  Dyak_tRNA:GE26749 (Dyak_GE26749): tRNA-Ile [K14227]
  Dyak_tRNA:GE26750 (Dyak_GE26750): tRNA-Glu [K14224]
  Dyak_tRNA:GE26751 (Dyak_GE26751): tRNA-Glu [K14224]
  Dyak_tRNA:GE26752 (Dyak_GE26752): tRNA-Glu [K14224]
  Dyak_tRNA:GE26753 (Dyak_GE26753): tRNA-Glu [K14224]
  Dyak_tRNA:GE26754 (Dyak_GE26754): tRNA-Glu [K14224]
  Dyak_tRNA:GE26755 (Dyak_GE26755): tRNA-Glu [K14224]
  Dyak_tRNA:GE26756 (Dyak_GE26756): tRNA-Glu [K14224]
  Dyak_tRNA:GE26757 (Dyak_GE26757): tRNA-Glu [K14224]
  Dyak_tRNA:GE26758 (Dyak_GE26758): tRNA-Cys [K14222]
  Dyak_tRNA:GE26759 (Dyak_GE26759): tRNA-Lys [K14229]
  Dyak_tRNA:GE26760 (Dyak_GE26760): tRNA-Ser [K14233]
  Dyak_tRNA:GE26761 (Dyak_GE26761): tRNA-Val [K14237]
  Dyak_tRNA:GE26762 (Dyak_GE26762): tRNA-Val [K14237]
  Dyak_tRNA:GE26763 (Dyak_GE26763): tRNA-Ala [K14218]
  Dyak_tRNA:GE26764 (Dyak_GE26764): tRNA-Leu [K14228]
  Dyak_tRNA:GE26765 (Dyak_GE26765): tRNA-Leu [K14228]
  Dyak_tRNA:GE26766 (Dyak_GE26766): tRNA-Leu [K14228]
  Dyak_tRNA:GE26767 (Dyak_GE26767): tRNA-Leu [K14228]
  Dyak_tRNA:GE26768 (Dyak_GE26768): tRNA-Leu [K14228]
  Dyak_tRNA:GE26769 (Dyak_GE26769): tRNA-Leu [K14228]
  Dyak_tRNA:GE26770 (Dyak_GE26770): tRNA-Met [K14230]
  Dyak_tRNA:GE26771 (Dyak_GE26771): tRNA-Cys [K14222]
  Dyak_tRNA:GE26772 (Dyak_GE26772): tRNA-Lys [K14229]
  Dyak_tRNA:GE26773 (Dyak_GE26773): tRNA-Lys [K14229]
  Dyak_tRNA:GE26774 (Dyak_GE26774): tRNA-Cys [K14222]
  Dyak_tRNA:GE26775 (Dyak_GE26775): tRNA-Cys [K14222]
  Dyak_tRNA:GE26776 (Dyak_GE26776): tRNA-Cys [K14222]
  Dyak_tRNA:GE26777 (Dyak_GE26777): tRNA-Cys [K14222]
  Dyak_tRNA:GE26778 (Dyak_GE26778): tRNA-Asp [K14221]
  Dyak_tRNA:GE26779 (Dyak_GE26779): tRNA-Gln [K14223]
  Dyak_tRNA:GE26780 (Dyak_GE26780): tRNA-Pro [K14232]
  Dyak_tRNA:GE26781 (Dyak_GE26781): tRNA-Pro [K14232]
  Dyak_tRNA:GE26782 (Dyak_GE26782): tRNA-Pro [K14232]
  Dyak_tRNA:GE26783 (Dyak_GE26783): tRNA-Leu [K14228]
  Dyak_tRNA:GE26784 (Dyak_GE26784): tRNA-Asp [K14221]
  Dyak_tRNA:GE26785 (Dyak_GE26785): tRNA-Leu [K14228]
  Dyak_tRNA:GE26786 (Dyak_GE26786): tRNA-Val [K14237]
  Dyak_tRNA:GE26787 (Dyak_GE26787): tRNA-Val [K14237]
  Dyak_tRNA:GE26788 (Dyak_GE26788): tRNA-OTHER [K14230]
  Dyak_tRNA:GE26789 (Dyak_GE26789): tRNA-OTHER [K14230]
  Dyak_tRNA:GE26790 (Dyak_GE26790): tRNA-Pro [K14232]
  Dyak_tRNA:GE26791 (Dyak_GE26791): tRNA-Pro [K14232]
  Dyak_tRNA:GE26792 (Dyak_GE26792): tRNA-Met [K14230]
  Dyak_tRNA:GE26793 (Dyak_GE26793): tRNA-Met [K14230]
  Dyak_tRNA:GE26794 (Dyak_GE26794): tRNA-Cys [K14222]
  Dyak_tRNA:GE26795 (Dyak_GE26795): tRNA-Leu [K14228]
  Dyak_tRNA:GE26796 (Dyak_GE26796): tRNA-Glu [K14224]
  Dyak_tRNA:GE26797 (Dyak_GE26797): tRNA-Met [K14230]
  Dyak_tRNA:GE26798 (Dyak_GE26798): tRNA-Met [K14230]
  Dyak_tRNA:GE26799 (Dyak_GE26799): tRNA-Cys [K14222]
  Dyak_tRNA:GE26800 (Dyak_GE26800): tRNA-Arg [K14219]
  Dyak_tRNA:GE26801 (Dyak_GE26801): tRNA-Val [K14237]
  Dyak_tRNA:GE26802 (Dyak_GE26802): tRNA-Pro [K14232]
  Dyak_tRNA:GE26803 (Dyak_GE26803): tRNA-Ala [K14218]
  Dyak_tRNA:GE26804 (Dyak_GE26804): tRNA-Pro [K14232]
  Dyak_tRNA:GE26805 (Dyak_GE26805): tRNA-Ala [K14218]
  Dyak_tRNA:GE26806 (Dyak_GE26806): tRNA-Ala [K14218]
  Dyak_tRNA:GE26807 (Dyak_GE26807): tRNA-Thr [K14234]
  Dyak_tRNA:GE26809 (Dyak_GE26809): tRNA-Val [K14237]
  Dyak_tRNA:GE26810 (Dyak_GE26810): tRNA-Ala [K14218]
  Dyak_tRNA:GE26811 (Dyak_GE26811): tRNA-Pro [K14232]
  Dyak_tRNA:GE26812 (Dyak_GE26812): tRNA-Ala [K14218]
  Dyak_tRNA:GE26813 (Dyak_GE26813): tRNA-Pro [K14232]
  Dyak_tRNA:GE26814 (Dyak_GE26814): tRNA-Ala [K14218]
  Dyak_tRNA:GE26815 (Dyak_GE26815): tRNA-Ala [K14218]
  Dyak_tRNA:GE26816 (Dyak_GE26816): tRNA-Ala [K14218]
  Dyak_tRNA:GE26817 (Dyak_GE26817): tRNA-Ala [K14218]
  Dyak_tRNA:GE26818 (Dyak_GE26818): tRNA-Ala [K14218]
  Dyak_tRNA:GE26819 (Dyak_GE26819): tRNA-Gly [K14225]
  Dyak_tRNA:GE26820 (Dyak_GE26820): tRNA-Gly [K14225]
  Dyak_tRNA:GE26821 (Dyak_GE26821): tRNA-Pro [K14232]
  Dyak_tRNA:GE26822 (Dyak_GE26822): tRNA-Val [K14237]
  Dyak_tRNA:GE26823 (Dyak_GE26823): tRNA-Val [K14237]
  Dyak_tRNA:GE26824 (Dyak_GE26824): tRNA-Ala [K14218]
  Dyak_tRNA:GE26826 (Dyak_GE26826): tRNA-Leu [K14228]
  Dyak_tRNA:GE26827 (Dyak_GE26827): tRNA-Thr [K14234]
  Dyak_tRNA:GE26828 (Dyak_GE26828): tRNA-Thr [K14234]
  Dyak_tRNA:GE26829 (Dyak_GE26829): tRNA-Thr [K14234]
  Dyak_tRNA:GE26830 (Dyak_GE26830): tRNA-Val [K14237]
  Dyak_tRNA:GE26831 (Dyak_GE26831): tRNA-Val [K14237]
  Dyak_tRNA:GE26832 (Dyak_GE26832): tRNA-Val [K14237]
  Dyak_tRNA:GE26833 (Dyak_GE26833): tRNA-Val [K14237]
  Dyak_tRNA:GE26834 (Dyak_GE26834): tRNA-Gly [K14225]
  Dyak_tRNA:GE26835 (Dyak_GE26835): tRNA-Gly [K14225]
  Dyak_tRNA:GE26836 (Dyak_GE26836): tRNA-Lys [K14229]
  Dyak_tRNA:GE26837 (Dyak_GE26837): tRNA-Lys [K14229]
  Dyak_tRNA:GE26838 (Dyak_GE26838): tRNA-Lys [K14229]
  Dyak_tRNA:GE26839 (Dyak_GE26839): tRNA-Asn [K14220]
  Dyak_tRNA:GE26840 (Dyak_GE26840): tRNA-Arg [K14219]
  Dyak_tRNA:GE26841 (Dyak_GE26841): tRNA-Arg [K14219]
  Dyak_tRNA:GE26842 (Dyak_GE26842): tRNA-Arg [K14219]
  Dyak_tRNA:GE26843 (Dyak_GE26843): tRNA-Arg [K14219]
  Dyak_tRNA:GE26844 (Dyak_GE26844): tRNA-Arg [K14219]
  Dyak_tRNA:GE26845 (Dyak_GE26845): tRNA-Arg [K14219]
  Dyak_tRNA:GE26846 (Dyak_GE26846): tRNA-Arg [K14219]
  Dyak_tRNA:GE26847 (Dyak_GE26847): tRNA-Arg [K14219]
  Dyak_tRNA:GE26848 (Dyak_GE26848): tRNA-Tyr [K14236]
  Dyak_tRNA:GE26849 (Dyak_GE26849): tRNA-Tyr [K14236]
  Dyak_tRNA:GE26850 (Dyak_GE26850): tRNA-Tyr [K14236]
  Dyak_tRNA:GE26851 (Dyak_GE26851): tRNA-Tyr [K14236]
  Dyak_tRNA:GE26852 (Dyak_GE26852): tRNA-Tyr [K14236]
  Dyak_tRNA:GE26853 (Dyak_GE26853): tRNA-Arg [K14219]
  Dyak_tRNA:GE26854 (Dyak_GE26854): tRNA-Arg [K14219]
  Dyak_tRNA:GE26855 (Dyak_GE26855): tRNA-Ser [K14233]
  Dyak_tRNA:GE26856 (Dyak_GE26856): tRNA-Thr [K14234]
  Dyak_tRNA:GE26857 (Dyak_GE26857): tRNA-Thr [K14234]
  Dyak_tRNA:GE26858 (Dyak_GE26858): tRNA-Phe [K14231]
  Dyak_tRNA:GE26859 (Dyak_GE26859): tRNA-Phe [K14231]
  Dyak_tRNA:GE26862 (Dyak_GE26862): tRNA-Val [K14237]
  Dyak_tRNA:GE26863 (Dyak_GE26863): tRNA-Phe [K14231]
  Dyak_tRNA:GE26864 (Dyak_GE26864): tRNA-Val [K14237]
  Dyak_tRNA:GE26865 (Dyak_GE26865): tRNA-Phe [K14231]
  Dyak_tRNA:GE26866 (Dyak_GE26866): tRNA-Ser [K14233]
  Dyak_tRNA:GE26867 (Dyak_GE26867): tRNA-Met [K14230]
  Dyak_tRNA:GE26868 (Dyak_GE26868): tRNA-Ser [K14233]
  Dyak_tRNA:GE26869 (Dyak_GE26869): tRNA-Ser [K14233]
  Dyak_tRNA:GE26870 (Dyak_GE26870): tRNA-Ser [K14233]
  Dyak_tRNA:GE26871 (Dyak_GE26871): tRNA-Ser [K14233]
  Dyak_tRNA:GE26872 (Dyak_GE26872): tRNA-Leu [K14228]
  Dyak_tRNA:GE26873 (Dyak_GE26873): tRNA-Gln [K14223]
  Dyak_tRNA:GE26874 (Dyak_GE26874): tRNA-Gln [K14223]
  Dyak_tRNA:GE26875 (Dyak_GE26875): tRNA-Asp [K14221]
  Dyak_tRNA:GE26876 (Dyak_GE26876): tRNA-Asp [K14221]
  Dyak_tRNA:GE26877 (Dyak_GE26877): tRNA-Asp [K14221]
  Dyak_tRNA:GE26878 (Dyak_GE26878): tRNA-Leu [K14228]
  Dyak_tRNA:GE26879 (Dyak_GE26879): tRNA-Leu [K14228]
  Dyak_tRNA:GE26880 (Dyak_GE26880): tRNA-Leu [K14228]
  Dyak_tRNA:GE26881 (Dyak_GE26881): tRNA-Leu [K14228]
  Dyak_tRNA:GE26882 (Dyak_GE26882): tRNA-Val [K14237]
  Dyak_tRNA:GE26883 (Dyak_GE26883): tRNA-Ala [K14218]
  Dyak_tRNA:GE26884 (Dyak_GE26884): tRNA-Ala [K14218]
  Dyak_tRNA:GE26885 (Dyak_GE26885): tRNA-Pro [K14232]
  Dyak_tRNA:GE26886 (Dyak_GE26886): tRNA-Ala [K14218]
  Dyak_tRNA:GE26887 (Dyak_GE26887): tRNA-Leu [K14228]
  Dyak_tRNA:GE26888 (Dyak_GE26888): tRNA-Lys [K14229]
  Dyak_tRNA:GE26889 (Dyak_GE26889): tRNA-Lys [K14229]
  Dyak_tRNA:GE26890 (Dyak_GE26890): tRNA-Ala [K14218]
  Dyak_tRNA:GE26891 (Dyak_GE26891): tRNA-Gly [K14225]
  Dyak_tRNA:GE26892 (Dyak_GE26892): tRNA-Pro [K14232]
  Dyak_tRNA:GE26893 (Dyak_GE26893): tRNA-Val [K14237]
  Dyak_tRNA:GE26894 (Dyak_GE26894): tRNA-Lys [K14229]
  Dyak_tRNA:GE26895 (Dyak_GE26895): tRNA-Asn [K14220]
  Dyak_tRNA:GE26896 (Dyak_GE26896): tRNA-Thr [K14234]
  Dyak_tRNA:GE26897 (Dyak_GE26897): tRNA-Thr [K14234]
  Dyak_tRNA:GE26898 (Dyak_GE26898): tRNA-Val [K14237]
  Dyak_tRNA:GE26899 (Dyak_GE26899): tRNA-Ala [K14218]
  Dyak_tRNA:GE26900 (Dyak_GE26900): tRNA-Pro [K14232]
  Dyak_tRNA:GE26901 (Dyak_GE26901): tRNA-Phe [K14231]
  Dyak_tRNA:GE26902 (Dyak_GE26902): tRNA-Phe [K14231]
  Dyak_tRNA:GE26903 (Dyak_GE26903): tRNA-Pro [K14232]
  Dyak_tRNA:GE26904 (Dyak_GE26904): tRNA-Gln [K14223]
  Dyak_tRNA:GE26905 (Dyak_GE26905): tRNA-Gln [K14223]
  Dyak_tRNA:GE26906 (Dyak_GE26906): tRNA-Arg [K14219]
  Dyak_tRNA:GE26907 (Dyak_GE26907): tRNA-Ser [K14233]
  Dyak_tRNA:GE26908 (Dyak_GE26908): tRNA-Ser [K14233]
  Dyak_tRNA:GE26909 (Dyak_GE26909): tRNA-Arg [K14219]
  Dyak_tRNA:GE26910 (Dyak_GE26910): tRNA-Ser [K14233]
  Dyak_tRNA:GE26911 (Dyak_GE26911): tRNA-Ser [K14233]
  Dyak_tRNA:GE26912 (Dyak_GE26912): tRNA-Ser [K14233]
  Dyak_tRNA:GE26913 (Dyak_GE26913): tRNA-Ser [K14233]
  Dyak_tRNA:GE26914 (Dyak_GE26914): tRNA-Ser [K14233]
  Dyak_tRNA:GE26915 (Dyak_GE26915): tRNA-Ser [K14233]
  Dyak_tRNA:GE26916 (Dyak_GE26916): tRNA-Arg [K14219]
  Dyak_tRNA:GE26917 (Dyak_GE26917): tRNA-Ser [K14233]
  Dyak_tRNA:GE26918 (Dyak_GE26918): tRNA-Ser [K14233]
  Dyak_tRNA:GE26919 (Dyak_GE26919): tRNA-Ala [K14218]
  Dyak_tRNA:GE26920 (Dyak_GE26920): tRNA-Ala [K14218]
  Dyak_tRNA:GE26921 (Dyak_GE26921): tRNA-Pro [K14232]
  Dyak_tRNA:GE26922 (Dyak_GE26922): tRNA-Pro [K14232]
  Dyak_tRNA:GE26923 (Dyak_GE26923): tRNA-Ile [K14227]
  Dyak_tRNA:GE26924 (Dyak_GE26924): tRNA-Arg [K14219]
  Dyak_tRNA:GE26925 (Dyak_GE26925): tRNA-Tyr [K14236]
  Dyak_tRNA:GE26926 (Dyak_GE26926): tRNA-Tyr [K14236]
  Dyak_tRNA:GE26939 (Dyak_GE26939): tRNA-OTHER [K14238]
  Dyak_tRNA:GE26972 (Dyak_GE26972): tRNA-Ala [K14218]
  Dyak_tRNA:GE26981 (Dyak_GE26981): tRNA-Tyr [K14236]
  Dyak_tRNA:GE26982 (Dyak_GE26982): tRNA-Gln [K14223]
  Dyak_tRNA:GE26983 (Dyak_GE26983): tRNA-Gln [K14223]
  tRNA-Ala: tRNA-Ala [K14218]
  tRNA-Arg: tRNA-Arg [K14219]
  tRNA-Asn: tRNA-Asn [K14220]
  tRNA-Asp: tRNA-Asp [K14221]
  tRNA-Cys: tRNA-Cys [K14222]
  tRNA-Gln: tRNA-Gln [K14223]
  tRNA-Glu: tRNA-Glu [K14224]
  tRNA-Gly: tRNA-Gly [K14225]
  tRNA-His: tRNA-His [K14226]
  tRNA-Ile: tRNA-Ile [K14227]
  tRNA-Leu-1: tRNA-Leu [K14228]
  tRNA-Leu-2: tRNA-Leu [K14228]
  tRNA-Lys: tRNA-Lys [K14229]
  tRNA-Met: tRNA-Met [K14230]
  tRNA-Phe: tRNA-Phe [K14231]
  tRNA-Pro: tRNA-Pro [K14232]
  tRNA-Ser-1: tRNA-Ser [K14233]
  tRNA-Ser-2: tRNA-Ser [K14233]
  tRNA-Thr: tRNA-Thr [K14234]
  tRNA-Trp: tRNA-Trp [K14235]
  tRNA-Tyr: tRNA-Tyr [K14236]
  tRNA-Val: tRNA-Val [K14237]

This pathway is Aminoacyl-tRNA biosynthesis - Drosophila yakuba.
KEGG pathway dya00970
Class: Genetic Information Processing > Translation
